Citrate cycle (TCA cycle) - Vibrio tubiashii
KEGG pathway vtu00020
Organism: Vibrio tubiashii (Prokaryotes > Bacteria > other Gammaproteobacteria > Vibrio)
Genes are placed on KEGG's reference pathway by orthology. The organism may not use every step.
Only part of this genome's gene assignments is listed here.
Class: Metabolism > Carbohydrate metabolism

The citrate cycle (TCA cycle, Krebs cycle) is an important aerobic pathway for the final steps of the oxidation of carbohydrates and fatty acids. The cycle starts with acetyl-CoA, the activated form of acetate, derived from glycolysis and pyruvate oxidation for carbohydrates and from beta oxidation of fatty acids. The two-carbon acetyl group in acetyl-CoA is transferred to the four-carbon compound of oxaloacetate to form the six-carbon compound of citrate. In a series of reactions two carbons in citrate are oxidized to CO2 and the reaction pathway supplies NADH for use in the oxidative phosphorylation and other metabolic processes. The pathway also supplies important precursor metabolites including 2-oxoglutarate. At the end of the cycle the remaining four-carbon part is transformed back to oxaloacetate. According to the genome sequence data, many organisms seem to lack genes for the full cycle, but contain genes for specific segments.

## Citrate cycle, second carbon oxidation, 2-oxoglutarate => oxaloacetate (module M00011, complete in this genome)
Step 1: 2-Oxoglutarate + Enzyme N6-(lipoyl)lysine => [Dihydrolipoyllysine-residue succinyltransferase] S-succinyldihydrolipoyllysine. 2-Oxoglutarate + Thiamin diphosphate <=> 3-Carboxy-1-hydroxypropyl-ThPP + CO2 (R00621, EC 1.2.4.2). Catalysed by 2-oxoglutarate dehydrogenase E1 component: IX91_04135. Then: 3-Carboxy-1-hydroxypropyl-ThPP + Enzyme N6-(lipoyl)lysine <=> [Dihydrolipoyllysine-residue succinyltransferase] S-succinyldihydrolipoyllysine + Thiamin diphosphate (R03316, EC 1.2.4.2). Catalysed by 2-oxoglutarate dehydrogenase E1 component: IX91_04135. Alternatively: 2-Oxoglutarate + Enzyme N6-(lipoyl)lysine <=> [Dihydrolipoyllysine-residue succinyltransferase] S-succinyldihydrolipoyllysine + CO2 (R01700, EC 1.2.4.2). Catalysed by 2-oxoglutarate dehydrogenase E1 component: IX91_04135.
Step 2: [Dihydrolipoyllysine-residue succinyltransferase] S-succinyldihydrolipoyllysine <=> Succinyl-CoA + Enzyme N6-(dihydrolipoyl)lysine. Succinyl-CoA + Enzyme N6-(dihydrolipoyl)lysine <=> CoA + [Dihydrolipoyllysine-residue succinyltransferase] S-succinyldihydrolipoyllysine (R02570, EC 2.3.1.61). Catalysed by 2-oxoglutarate dehydrogenase E2 component (dihydrolipoamide succinyltransferase): IX91_04140.
Step 3: Enzyme N6-(dihydrolipoyl)lysine <=> Enzyme N6-(lipoyl)lysine. Enzyme N6-(dihydrolipoyl)lysine + NAD+ <=> Enzyme N6-(lipoyl)lysine + NADH + H+ (R07618, EC 1.8.1.4). Catalysed by dihydrolipoyl dehydrogenase: IX91_02315.
Step 4: Succinyl-CoA <=> Succinate. ATP + Succinate + CoA <=> ADP + Orthophosphate + Succinyl-CoA (R00405, EC 6.2.1.5). Catalysed by succinyl-CoA synthetase alpha subunit: IX91_04150; succinyl-CoA synthetase beta subunit: sucC (IX91_04145).
Step 5: Succinate <=> Fumarate. Quinone + Succinate <=> Hydroquinone + Fumarate (R02164, EC 1.3.5.1). Catalysed by succinate dehydrogenase flavoprotein subunit: sdhA (IX91_04125); succinate dehydrogenase iron-sulfur subunit: sdhB (IX91_04130); succinate dehydrogenase membrane anchor subunit: sdhD (IX91_04120); succinate dehydrogenase flavoprotein subunit: IX91_14315; succinate dehydrogenase iron-sulfur subunit: IX91_14320.
Step 6: Fumarate <=> (S)-Malate. (S)-Malate <=> Fumarate + H2O (R01082, EC 4.2.1.2). Catalysed by fumarate hydratase, class I: IX91_08840; fumarate hydratase, class II: aspA (IX91_18510).
Step 7: (S)-Malate <=> Oxaloacetate. (S)-Malate + NAD+ <=> Oxaloacetate + NADH + H+ (R00342, EC 1.1.1.37). Catalysed by malate dehydrogenase: IX91_13315.

## Citrate cycle, first carbon oxidation, oxaloacetate => 2-oxoglutarate (module M00010, complete in this genome)
Step 1: Oxaloacetate + Acetyl-CoA <=> Citrate. Citrate + CoA <=> Acetyl-CoA + H2O + Oxaloacetate (R00351, EC 2.3.3.1, 2.3.3.5). Catalysed by citrate synthase: gltA (IX91_04110), IX91_24070; 2-methylcitrate synthase: IX91_07220.
Step 2: Citrate <=> Isocitrate. Citrate <=> cis-Aconitate + H2O (R01325, EC 4.2.1.3). Catalysed by aconitate hydratase 2 / 2-methylisocitrate dehydratase: IX91_02400; aconitate hydratase A / 2-methylisocitrate dehydratase: IX91_24075. Then: Isocitrate <=> cis-Aconitate + H2O (R01900, EC 4.2.1.3). Catalysed by aconitate hydratase 2 / 2-methylisocitrate dehydratase: IX91_02400; aconitate hydratase A / 2-methylisocitrate dehydratase: IX91_24075. Alternatively: Citrate <=> Isocitrate (R01324, EC 4.2.1.3). Catalysed by aconitate hydratase 2 / 2-methylisocitrate dehydratase: IX91_02400; aconitate hydratase A / 2-methylisocitrate dehydratase: IX91_24075.
Step 3: Isocitrate => 2-Oxoglutarate. Isocitrate + NADP+ <=> Oxalosuccinate + NADPH + H+ (R01899, EC 1.1.1.42). Catalysed by isocitrate dehydrogenase: IX91_05395. Then: Oxalosuccinate <=> 2-Oxoglutarate + CO2 (R00268, EC 1.1.1.42). Catalysed by isocitrate dehydrogenase: IX91_05395. Alternatively: Isocitrate + NADP+ <=> 2-Oxoglutarate + CO2 + NADPH + H+ (R00267, EC 1.1.1.42). Catalysed by isocitrate dehydrogenase: IX91_05395.

## Pyruvate oxidation, pyruvate => acetyl-CoA (module M00307, complete in this genome)
Step 1: Pyruvate + Thiamin diphosphate => 2-(alpha-Hydroxyethyl)thiamine diphosphate. Pyruvate + Thiamin diphosphate <=> 2-(alpha-Hydroxyethyl)thiamine diphosphate + CO2 (R00014, EC 1.2.4.1). Catalysed by pyruvate dehydrogenase E1 component: aceE (IX91_02305).
Step 2: 2-(alpha-Hydroxyethyl)thiamine diphosphate + Enzyme N6-(lipoyl)lysine <=> [Dihydrolipoyllysine-residue acetyltransferase] S-acetyldihydrolipoyllysine + Thiamin diphosphate (R03270, EC 1.2.4.1). Catalysed by pyruvate dehydrogenase E1 component: aceE.
Step 3: [Dihydrolipoyllysine-residue acetyltransferase] S-acetyldihydrolipoyllysine <=> Acetyl-CoA + Enzyme N6-(dihydrolipoyl)lysine. Acetyl-CoA + Enzyme N6-(dihydrolipoyl)lysine <=> CoA + [Dihydrolipoyllysine-residue acetyltransferase] S-acetyldihydrolipoyllysine (R02569, EC 2.3.1.12). Catalysed by pyruvate dehydrogenase E2 component (dihydrolipoyllysine-residue acetyltransferase): aceF (IX91_02310).
  Alternative to steps 1-3: Pyruvate => Acetyl-CoA. Pyruvate + CoA + NAD+ <=> Acetyl-CoA + CO2 + NADH + H+ (R00209, EC 1.2.1.104). Catalysed by pyruvate dehydrogenase E1 component: aceE; dihydrolipoyl dehydrogenase: IX91_02315; pyruvate dehydrogenase E2 component (dihydrolipoyllysine-residue acetyltransferase): aceF.
Step 4: Enzyme N6-(dihydrolipoyl)lysine <=> Enzyme N6-(lipoyl)lysine. Reaction R07618 (IX91_02315), as in step 3 of module M00011.

## Further reactions
  Oxaloacetate => Phosphoenolpyruvate. ATP + Oxaloacetate <=> ADP + Phosphoenolpyruvate + CO2 (R00341, EC 4.1.1.49). Catalysed by phosphoenolpyruvate carboxykinase (ATP): IX91_00345.

## Modules complete in this genome
  Citrate cycle, first carbon oxidation, oxaloacetate => 2-oxoglutarate (M00010)
  Citrate cycle, second carbon oxidation, 2-oxoglutarate => oxaloacetate (M00011)
  Gluconeogenesis, oxaloacetate => fructose-6P (M00003)
  Pyruvate oxidation, pyruvate => acetyl-CoA (M00307)
  Methylcitrate cycle (M00982)
